Aminoacyl-tRNA synthetases in Ignavigranum ruoffiae CPL 242382-20

Genome GCF_023195815.2 (Bacilli); 23 of 26 orthologous groups present.

- AlaS, Alanyl-tRNA synthetase (COG0013; EC 6.1.1.7): M0R79_RS05500 (WP_248416065.1, 885 aa), M0R79_RS07935 (WP_092571224.1, 373 aa)
  tRNA(Ala) + L-alanine + ATP = L-alanyl-tRNA(Ala) + AMP + diphosphate
- AsnS, Aspartyl/asparaginyl-tRNA synthetase (COG0017; EC 6.1.1.22): M0R79_RS04355 (WP_248416247.1, 432 aa)
  tRNA(Asn) + L-asparagine + ATP = L-asparaginyl-tRNA(Asn) + AMP + diphosphate + H(+)
- ArgS, Arginyl-tRNA synthetase (COG0018; EC 6.1.1.19): M0R79_RS07485 (WP_248415784.1, 563 aa)
  tRNA(Arg) + L-arginine + ATP = L-arginyl-tRNA(Arg) + AMP + diphosphate
- AspS, Aspartyl-tRNA synthetase (COG0173; EC 6.1.1.12): M0R79_RS03890 (WP_092570157.1, 590 aa)
  tRNA(Asp) + L-aspartate + ATP = L-aspartyl-tRNA(Asp) + AMP + diphosphate
- CysS, Cysteinyl-tRNA synthetase (COG0215; EC 6.1.1.16): M0R79_RS00100 (WP_248416944.1, 475 aa)
  tRNA(Cys) + L-cysteine + ATP = L-cysteinyl-tRNA(Cys) + AMP + diphosphate
- GatA, Asp-tRNAAsn/Glu-tRNAGln amidotransferase A subunit or related amidase (COG0154; EC 6.3.5.7): M0R79_RS06500 (WP_248415942.1, 485 aa)
  L-glutamyl-tRNA(Gln) + L-glutamine + ATP + H2O = L-glutaminyl-tRNA(Gln) + L-glutamate + ADP + phosphate + H(+)
- GatB, Asp-tRNAAsn/Glu-tRNAGln amidotransferase B subunit (COG0064): M0R79_RS06495 (WP_248415943.1, 476 aa)
- GatC, Asp-tRNAAsn/Glu-tRNAGln amidotransferase C subunit (COG0721): M0R79_RS06505 (WP_248415941.1, 98 aa)
- GlyS, Glycyl-tRNA synthetase beta subunit (COG0751; EC 6.1.1.14): M0R79_RS03940 (WP_248416353.1, 683 aa)
  tRNA(Gly) + glycine + ATP = glycyl-tRNA(Gly) + AMP + diphosphate
- GlyQ, Glycyl-tRNA synthetase alpha subunit (COG0752; EC 6.1.1.14): M0R79_RS03935 (WP_248416355.1, 296 aa)
  tRNA(Gly) + glycine + ATP = glycyl-tRNA(Gly) + AMP + diphosphate
- HisS, Histidyl-tRNA synthetase (COG0124; EC 6.1.1.21): M0R79_RS03885 (WP_248416362.1, 439 aa)
  tRNA(His) + L-histidine + ATP = L-histidyl-tRNA(His) + AMP + diphosphate + H(+)
- IleS, Isoleucyl-tRNA synthetase (COG0060; EC 6.1.1.5): M0R79_RS05785 (WP_248416033.1, 930 aa)
  tRNA(Ile) + L-isoleucine + ATP = L-isoleucyl-tRNA(Ile) + AMP + diphosphate
- LeuS, Leucyl-tRNA synthetase (COG0495; EC 6.1.1.4): M0R79_RS03600 (WP_248416399.1, 806 aa)
  tRNA(Leu) + L-leucine + ATP = L-leucyl-tRNA(Leu) + AMP + diphosphate
- LysU, Lysyl-tRNA synthetase (class II) (COG1190; EC 6.1.1.6): M0R79_RS00875 (WP_248416815.1, 504 aa)
  tRNA(Lys) + L-lysine + ATP = L-lysyl-tRNA(Lys) + AMP + diphosphate
- MetG, Methionyl-tRNA synthetase (COG0143; EC 6.1.1.10): M0R79_RS00780 (WP_248416829.1, 680 aa)
  tRNA(Met) + L-methionine + ATP = L-methionyl-tRNA(Met) + AMP + diphosphate
- PheS, Phenylalanyl-tRNA synthetase alpha subunit (COG0016; EC 6.1.1.20): M0R79_RS03630 (WP_248417196.1, 343 aa)
  tRNA(Phe) + L-phenylalanine + ATP = L-phenylalanyl-tRNA(Phe) + AMP + diphosphate + H(+)
- PheT, Phenylalanyl-tRNA synthetase beta subunit (COG0072; EC 6.1.1.20): M0R79_RS03635 (WP_248416391.1, 807 aa)
  tRNA(Phe) + L-phenylalanine + ATP = L-phenylalanyl-tRNA(Phe) + AMP + diphosphate + H(+)
- ProS, Prolyl-tRNA synthetase (COG0442; EC 6.1.1.15): M0R79_RS08280 (WP_248417103.1, 479 aa)
  tRNA(Pro) + L-proline + ATP = L-prolyl-tRNA(Pro) + AMP + diphosphate
- SerS, Seryl-tRNA synthetase (COG0172; EC 6.1.1.11): M0R79_RS05965 (WP_092571871.1, 430 aa)
  (1) tRNA(Ser) + L-serine + ATP = L-seryl-tRNA(Ser) + AMP + diphosphate + H(+). (2) tRNA(Sec) + L-serine + ATP = L-seryl-tRNA(Sec) + AMP + diphosphate + H(+)
- TrpS, Tryptophanyl-tRNA synthetase (COG0180; EC 6.1.1.2): M0R79_RS02665 (WP_248416540.1, 336 aa)
  tRNA(Trp) + L-tryptophan + ATP = L-tryptophyl-tRNA(Trp) + AMP + diphosphate + H(+)
- TyrS, Tyrosyl-tRNA synthetase (COG0162; EC 6.1.1.1): M0R79_RS00710 (WP_092571643.1, 416 aa)
  tRNA(Tyr) + L-tyrosine + ATP = L-tyrosyl-tRNA(Tyr) + AMP + diphosphate + H(+)
- ThrS, Threonyl-tRNA synthetase (COG0441; EC 6.1.1.3): M0R79_RS02780 (WP_248416518.1, 647 aa)
  tRNA(Thr) + L-threonine + ATP = L-threonyl-tRNA(Thr) + AMP + diphosphate + H(+)
- ValS, Valyl-tRNA synthetase (COG0525; EC 6.1.1.9): M0R79_RS05685 (WP_248416043.1, 875 aa)
  tRNA(Val) + L-valine + ATP = L-valyl-tRNA(Val) + AMP + diphosphate
Not found in this genome: GRS1 (COG0423), LysS (COG1384), SepRS (COG2024)
